Protein biosynthesis > ribosome biogenesis > small ribosomal subunit (SSU) > SSU proteome > component RPS28
Hordeum vulgare, MapMan bin assignment (PLAZA 5.0)

Identifier: 17.1.3.1.30
Parent bin: Protein biosynthesis > ribosome biogenesis > small ribosomal subunit (SSU) > SSU proteome

Genes assigned to this bin (2):
- Horvu_MOREX_3H01G712400
- Horvu_MOREX_3H01G712600
